Organism: Triticum turgidum
Source: MapMan bin assignment (PLAZA 5.0)

Genes assigned to this bin (2):
- TRITD1Av1G184730
- TRITD1Bv1G173150

MapMan bin: Protein modification > phosphorylation > CAMK protein kinase superfamily > protein kinase (CCaMK)
Identifier: 18.4.5.8
Parent bin: Protein modification > phosphorylation > CAMK protein kinase superfamily
